Organism: Mus musculus
Source: Rat Genome Database disease ontology annotations
Evidence codes: ISO sequence orthology

Genes annotated directly (2):
- Fgfr2 (fibroblast growth factor receptor 2): ISO from ClinVar PMID:10067911; ISO from ClinVar PMID:10076886
- Por (cytochrome p450 oxidoreductase): ISO from OMIM; ISO from ClinVar PMID:14758361

Disease: Antley-Bixler syndrome with disordered steroidogenesis
An Antley-Bixler syndrome that is characterized at birth or prenatally by malformations and deformities affecting the majority of the skeleton and other areas of the body with autosomal recessive inheritance of the FGFR2 gene.
Identifier: DOID:0050462
Synonyms: ABS1; Antley-Bixler syndrome, autosomal dominant; Antley-Bixler syndrome like phenotype with disordered steroidogenesis; Antley-Bixler Syndrome with Genital Anomalies and Disordered Steroidogenesis; Congenital Adrenal Hyperplasia Due To Apparent Combined P450c17 and P450c21 Deficiency; POR deficiency
Parent terms: is a autosomal recessive disease; is a Antley-Bixler syndrome; is a Urogenital Abnormalities
